Organism: Trabulsiella guamensis ATCC 49490
Category: Metabolic
Propagated by homology from PW001893

## Reactions among these elements
1. 7,8-dihydroneopterin 3'-triphosphate + Water => Acetaldehyde + Triphosphate + 2 Hydrogen Ion + 6-Carboxy-5,6,7,8-tetrahydropterin; catalysed by 6-carboxy-5,6,7,8-tetrahydropterin synthase
2. 6-Carboxy-5,6,7,8-tetrahydropterin + Hydrogen Ion => 7-Deaza-7-carboxyguanine + Ammonium
3. 7-Deaza-7-carboxyguanine + Adenosine triphosphate + Ammonium => Water + Phosphate + Adenosine diphosphate + Hydrogen Ion + 7-Cyano-7-carbaguanine; catalysed by 7-cyano-7-deazaguanine synthase
4. 7-Aminomethyl-7-carbaguanine <=> 7-Aminomethyl-7-deazaguanosine

## Proteins
GTP cyclohydrolase 1; 6-carboxy-5,6,7,8-tetrahydropterin synthase; 7-cyano-7-deazaguanine synthase; Glycerophosphodiester phosphodiesterase; Glutamine--fructose-6-phosphate aminotransferase [isomerizing]; CTP synthase

## Genes in the diagram
folE, queD, queC, glpQ, glmS, GTGU_00836

## Compounds and other labels in the diagram
6-Carboxy-5,6,7,8-tetrahydropterin; 7,8-dihydroneopterin 3'-triphosphate; 7-Aminomethyl-7-carbaguanine; 7-Aminomethyl-7-deazaguanosine; 7-aminomethyl-7-deazaguanosine34 in tRNA; 7-Cyano-7-carbaguanine; 7-Deaza-7-carboxyguanine; Acetaldehyde; Adenine; Adenosine diphosphate; Adenosine triphosphate; Ammonium; epoxyqueuosine; Formic acid; Guanine; Guanosine triphosphate; Hydrogen Ion; L-Methionine; NADP; NADPH; Phosphate; Queuine; S-Adenosylmethionine; Triphosphate; tRNA guanine; Water; Zinc (II) ion

## Description
PreQ0 or 7-cyano-7-carbaguanine is biosynthesized by degrading GTP. GTP first interacts with water through a GTP cyclohydrolase resulting in the release of a formate, a hydrogen ion and a 7,8-dihydroneopterin 3'-triphosphate. The latter compound then interacts with water through a 6-carboxy-5,6,7,8-tetrahydropterin synthase resulting in a acetaldehyde, triphosphate, 2 hydrogen ion and 6-carboxy-5,6,7,8-tetrahydropterin. The latter compound then reacts spontaneously with a hydrogen ion resulting in the release of a ammonium molecule and a 7-carboxy-7-deazaguanine. This compound then interacts with ATP and ammonium through 7-cyano-7-deazaguanine synthase resulting in the release of water, phosphate, ADP, hydrogen ion and a 7-cyano-7-carbaguanine. The degradation of 7-cyano-7-deazaguanine can lead to produce a preQ1 or a queuine by reacting with 3 hydrogen ions and 2 NADPH through a 7-cyano-7-deazaguanine reductase. PreQ1 then interacts with a guanine 34 in tRNA through a tRNA-guanine transglycosylase resulting in a release of a guanine and a 7-aminomethyl-7-deazaguanosine 34 in tRNA. This nucleic acid then interacts with SAM through a S-adenosylmethionine tRNA ribosyltransferase-isomerase resulting in a release of a hydrogen ion, L-methionine, adenine and an epoxyqueuosine

Pathway: PreQ0 Metabolism (PW485694)